Organism: Solanum tuberosum
Source: MapMan bin assignment (Mercator4 v7, UniTato)

Genes assigned to this bin (4):
Soltu.DM.01G006210, Soltu.DM.01G035980, Soltu.DM.06G029100, Soltu.DM.06G029120

MapMan bin: 10 > 5 > 2 > 4 > 1
Identifier: 10.5.2.4.1
Parent bin: Phytohormone action > ethylene > perception and signal transduction > EIN3 transcription factor activity
